A KEGG organism pathway
Organism: Antrostomus carolinensis (chuck-will's-widow) (Eukaryotes > Animals > Birds > other Neoaves)
The steps and any description are KEGG's general ones. This genome's genes are matched to them by orthology.
Only part of this genome's gene assignments is listed here.

Genes
ITGB1 (104530251): integrin beta-1 [K05719]

Name of this pathway: Virion - Rotavirus - Antrostomus carolinensis (chuck-will's-widow)
KEGG pathway acar03271
Class: Genetic Information Processing > Information processing in viruses
